# Cell wall organisation > pectin > modification and degradation > polygalacturonase activities > non-catalytic polygalacturonase regulator

Organism: Elaeis guineensis
Source: MapMan bin assignment (PLAZA 5.0)

Genes assigned to this bin (3):
- p5.00_sc00008_p0234
- p5.00_sc00061_p0085
- p5.00_sc00063_p0045

Identifier: 21.3.5.1.4
Parent bin: Cell wall organisation > pectin > modification and degradation > polygalacturonase activities
